One subsystem of EMBL GEMs Cohnella kolymensis VKM B 2846, a genome-scale metabolic model of Cohnella kolymensis VKM B 2846: 30 reactions and 34 genes.
The model file names no subsystems; reactions are grouped by the subsystem or pathway that their identifiers have in BiGG, VMH, KEGG or MetaCyc, so a group may be only a fragment of its pathway.

1. Adenosylmethionine decarboxylase, EC 4.1.1.50
   S-Adenosyl-L-methionine + H+ -> S-Adenosylmethioninamine + CO2  (cytosol)
   Genes: WP_041058434.1 or WP_041061903.1

2. Spermidine synthase, EC 2.5.1.16
   S-Adenosylmethioninamine + Putrescine -> 5-Methylthioadenosine + H+ + Spermidine  (cytosol)
   Genes: WP_041061076.1 or WP_041066872.1

3. Methylthioadenosine nucleosidase, EC 3.2.2.9
   5-Methylthioadenosine + H2O -> 5-Methylthio-D-ribose + Adenine  (cytosol)
   Genes: WP_041062150.1

4. 5-methylthioribose kinase, EC 2.7.1.100
   5-Methylthio-D-ribose + ATP -> ADP + H+ + 5-Methylthio-5-deoxy-D-ribose 1-phosphate  (cytosol)
   Genes: WP_041060876.1

5. 5-methylthioribose-1-phosphate isomerase, EC 5.3.1.23
   5-Methylthio-5-deoxy-D-ribose 1-phosphate <-> 5-Methylthio-5-deoxy-D-ribulose 1-phosphate  (cytosol)
   Genes: WP_041060874.1

6. 5-Methylthio-5-deoxy-D-ribulose 1-phosphate dehydratase, EC 4.2.1.109
   5-Methylthio-5-deoxy-D-ribulose 1-phosphate -> H2O + 2,3-diketo-5-methylthio-1-phosphopentane  (cytosol)
   Genes: WP_041065915.1

7. Carbamoyl-phosphate synthase (glutamine-hydrolysing), EC 6.3.5.5
   2 ATP + L-Glutamine + H2O + Bicarbonate -> 2 ADP + Carbamoyl phosphate + L-Glutamate + 2 H+ + Phosphate  (cytosol)
   Genes: WP_041064118.1 and WP_041064121.1

8. Ornithine carbamoyltransferase, EC 2.1.3.3
   Carbamoyl phosphate + Ornithine <-> L-Citrulline + H+ + Phosphate  (cytosol)
   Genes: WP_041061459.1

9. Argininosuccinate synthase, EC 6.3.4.5
   L-Aspartate + ATP + L-Citrulline -> AMP + N(omega)-(L-Arginino)succinate + H+ + Diphosphate  (cytosol)
   Genes: WP_041061343.1

10. Argininosuccinate lyase, EC 4.3.2.1
   N(omega)-(L-Arginino)succinate <-> L-Arginine + Fumarate  (cytosol)
   Genes: WP_041061346.1

11. Arginine decarboxylase, EC 4.1.1.19
   L-Arginine + H+ -> Agmatine + CO2  (cytosol)
   Genes: WP_041062171.1 or WP_041065511.1

12. Agmatinase, EC 3.5.3.11
   Agmatine + H2O -> Putrescine + Urea  (cytosol)
   Genes: WP_041062313.1 or WP_041066781.1

13. Putrescine Transaminase, EC 2.6.1.82
   2-Oxoglutarate + Putrescine -> 4-Aminobutanal + L-Glutamate  (cytosol)
   Genes: WP_041060283.1

14. Aminobutyraldehyde dehydrogenase, EC 1.2.1.3
   4-Aminobutanal + H2O + NAD+ -> 4-Aminobutanoate + 2 H+ + NADH  (cytosol)
   Genes: WP_041060438.1 or WP_041062366.1 or WP_082033974.1

15. 4-aminobutyrate transaminase, EC 2.6.1.19
   4-Aminobutanoate + 2-Oxoglutarate -> L-Glutamate + Succinic semialdehyde  (cytosol)
   Genes: WP_041060286.1

16. N-acetylglutamate synthase, EC 2.3.1.1
   Acetyl-CoA + L-Glutamate -> N-Acetyl-L-glutamate + CoA + H+  (cytosol)
   Genes: WP_041059524.1 or WP_041061335.1

17. Acetylglutamate kinase, EC 2.7.2.8
   N-Acetyl-L-glutamate + ATP -> N-Acetyl-L-glutamyl 5-phosphate + ADP  (cytosol)
   Genes: WP_041061337.1

18. N-acetyl-g-glutamyl-phosphate reductase, EC 1.2.1.38
   N-Acetyl-L-glutamate 5-semialdehyde + NADP+ + Phosphate <-> N-Acetyl-L-glutamyl 5-phosphate + H+ + NADPH  (cytosol)
   Genes: WP_041061332.1

19. Acetylornithine transaminase, EC 2.6.1.11
   N2-Acetyl-L-ornithine + 2-Oxoglutarate <-> N-Acetyl-L-glutamate 5-semialdehyde + L-Glutamate  (cytosol)
   Genes: WP_041061340.1

20. Glutamate 5-kinase, EC 2.7.2.11
   ATP + L-Glutamate -> ADP + L-Glutamate 5-phosphate  (cytosol)
   Genes: WP_041065909.1

21. Glutamate 5 semialdehyde dehydrogenase, EC 1.2.1.41
   L-Glutamate 5-phosphate + H+ + NADH -> L-Glutamate 5-semialdehyde + NAD+ + Phosphate  (cytosol)

22. L-glutamate 5-semialdehyde dehydratase (spontaneous)
   L-Glutamate 5-semialdehyde -> 1-Pyrroline-5-carboxylate + H+ + H2O  (cytosol)
   Genes: none (spontaneous)

23. 1-pyrroline-5-carboxylate dehydrogenase, EC 1.5.1.12
   1-Pyrroline-5-carboxylate + 2 H2O + NAD+ -> L-Glutamate + H+ + NADH  (cytosol)
   Genes: WP_041064909.1

24. 2-keto-4-methylthiobutyrate transamination, EC 2.6.1.5, 2.6.1.57
   L-Glutamate + 2-keto-4-methylthiobutyrate -> 2-Oxoglutarate + L-Methionine  (cytosol)
   Genes: WP_041067855.1

25. Ornithine transaminase, EC 2.6.1.13
   2-Oxoglutarate + Ornithine -> L-Glutamate + L-Glutamate 5-semialdehyde  (cytosol)
   Genes: WP_041060283.1

26. Pyrroline-5-carboxylate reductase, EC 1.5.1.2
   1-Pyrroline-5-carboxylate + 2 H+ + NADPH -> NADP+ + L-Proline  (cytosol)
   Genes: WP_041062319.1 or WP_041065911.1

27. Gamma-hydroxybutyrate dehydrogenase (NADH), EC 1.1.1.61
   H+ + NADH + Succinic semialdehyde <-> Gamma-hydroxybutyrate + NAD+  (cytosol)

28. Succinate-semialdehyde dehydrogenase (NAD), EC 1.2.1.24
   H2O + NAD+ + Succinic semialdehyde -> 2 H+ + NADH + Succinate  (cytosol)
   Genes: WP_041062679.1 or WP_041064832.1 or WP_082033974.1

29. Succinate-semialdehyde dehydrogenase (NADP), EC 1.2.1.79
   H2O + NADP+ + Succinic semialdehyde -> 2 H+ + NADPH + Succinate  (cytosol)
   Genes: WP_041064832.1 or WP_082033974.1

30. Ornithine Decarboxylase, EC 4.1.1.17
   H+ + Ornithine -> CO2 + Putrescine  (cytosol)
   Genes: WP_041065511.1

Subsystem: Arginine and proline metabolism